MapMan bin: Photosynthesis > photophosphorylation > cytochrome b6/f complex > assembly > CCB cytochrome b6 maturation system (system IV) > assembly factor (CCB1)
Species: Salvia bowleyana
Database: MapMan bin assignment (PLAZA 5.0)
Identifier: 1.1.2.9.1.1
Parent bin: Photosynthesis > photophosphorylation > cytochrome b6/f complex > assembly > CCB cytochrome b6 maturation system (system IV)

Genes assigned to this bin (1):
- SalBow1G8636
